MapMan bin: Solute transport > carrier-mediated transport > TOC superfamily > sugar efflux transporter (SWEET)
Species: Fragaria vesca
Database: MapMan bin assignment (PLAZA 5.0)
Identifier: 24.2.6.1
Parent bin: Solute transport > carrier-mediated transport > TOC superfamily

Genes assigned to this bin (23):
FvH4_2g14850, FvH4_2g14860, FvH4_2g21990, FvH4_2g24880, FvH4_2g24900, FvH4_2g24901, FvH4_3g06470, FvH4_3g17630, FvH4_4g13312, FvH4_4g18490, FvH4_4g22110, FvH4_4g23160, FvH4_5g05160, FvH4_5g08962, FvH4_5g08970, FvH4_5g11560, FvH4_6g01150, FvH4_6g35420, FvH4_6g50390, FvH4_6g50580, FvH4_7g08940, FvH4_7g10730, FvH4_7g31080
